Drug metabolism - cytochrome P450 in unclassified Clostridiales 5 (metagenomic species pangenome msp_0541)
Subsystem of Gut microbiome atlas model msp_0541, a genome-scale metabolic model of unclassified Clostridiales 5 (metagenomic species pangenome msp_0541). It holds 3 reactions.
The model file names no subsystems; reactions are grouped by the subsystem or pathway that their identifiers have in BiGG, VMH, KEGG or MetaCyc, so a group may be only a fragment of its pathway.

1. alcophosphamide:NAD+ oxidoreductase, EC 1.1.1.1
   NADH + H+ + Aldophosphamide <=> NAD + Alcophosphamide  (cytosol)

2. 2-phenyl-1,3-propanediol monocarbamate:NAD+ oxidoreductase, EC 1.1.1.1
   NADH + H+ + 3-Carbamoyl-2-phenylpropionaldehyde => NAD + 2-Phenyl-1,3-propanediol monocarbamate  (cytosol)

3. 4-hydroxy-5-phenyltetrahydro-1,3-oxazin-2-one:NAD+ oxidoreductase, EC 1.1.1.1
   NADH + H+ + 5-Phenyl-1,3-oxazinane-2,4-dione => NAD + 4-Hydroxy-5-phenyltetrahydro-1,3-oxazin-2-one  (cytosol)